Burkholderia mayonis BDU6
=========================

Carbohydrate-active enzymes of this genome, by CAZy family (locus or protein name [GenBank protein]).
Taxonomy ID: 1385591
Lineage: cellular organisms; Bacteria; Pseudomonadati; Pseudomonadota; Betaproteobacteria; Burkholderiales; Burkholderiaceae; Burkholderia; pseudomallei group
Glycoside Hydrolases (GH) in 27 proteins; GlycosylTransferases (GT) in 62 proteins; Carbohydrate Esterases (CE) in 4 proteins; Auxiliary Activitys (AA) in 2 proteins; Carbohydrate-Binding Modules (CBM) in 8 proteins

GH2
  WS70_14685 [AOJ02918.1]
GH3
  WS70_05560 [AOJ01362.1]
  WS70_10300 [AOJ02170.1]
GH8
  WS70_25170 [AOJ05813.1]
GH15
  WS70_12220 [AOJ02497.1]
GH15+CBM20
  WS70_27925 [AOJ05505.1]
GH18+CBM5+CBM5
  WS70_08260 [AOJ01823.1]
GH20
  WS70_15050 [AOJ02980.1]
GH23
  WS70_16300 [AOJ03200.1]
  WS70_25720 [AOJ05119.1]
  WS70_23790 [AOJ05785.1]
  WS70_13300 [AOJ02683.1]
GH23+CBM50+CBM50
  WS70_10995 [AOJ03574.1]
GH24
  WS70_07830 [AOJ01748.1]
GH36
  WS70_08760 [AOJ01907.1]
GH37
  WS70_20690 [AOJ04275.1]
GH39
  WS70_27400 [AOJ05852.1]
  WS70_09995 [AOJ02113.1]
GH42
  WS70_16435 [AOJ03225.1]
GH65
  WS70_10335 (fragment) [AOJ03561.1]
GH73
  WS70_16130 (FlgJ) [AOJ03169.1]
GH102
  WS70_02470 [AOJ00827.1]
GH103
  WS70_12580 [AOJ02563.1]
GH176
  WS70_20580 [AOJ04257.1]
GHnc
  WS70_00365 [AOJ00462.1]
  WS70_01190 [AOJ00601.1]
  WS70_07535 [AOJ01694.1]
GT1
  WS70_24540 [AOJ05799.1]
  WS70_20195 [AOJ05708.1]
GT2
  WS70_12130 [AOJ02481.1]
  WS70_07750 [AOJ01735.1]
  WS70_20205 [AOJ04187.1]
  WS70_27530 [AOJ05439.1]
  WS70_21000 [AOJ04330.1]
  WS70_13600 [AOJ02733.1]
  WS70_23460 [AOJ05779.1]
  WS70_26560 [AOJ05265.1]
  WS70_25145 [AOJ05022.1]
  WS70_13670 (fragment) [AOJ02743.1]
  WS70_24525 [AOJ04917.1]
  WS70_13560 [AOJ02726.1]
  WS70_18145 [AOJ03838.1]
  WS70_28070 [AOJ05530.1]
GT2+GT2
  WS70_13665 [AOJ03624.1]
GT4
  WS70_01005 [AOJ00567.1]
  WS70_14705 [AOJ02922.1]
  WS70_26540 [AOJ05263.1]
  WS70_12160 [AOJ03595.1]
  WS70_03825 [AOJ01062.1]
  WS70_14720 [AOJ02924.1]
  WS70_11835 [AOJ02432.1]
  WS70_05670 [AOJ01380.1]
  WS70_12145 [AOJ02484.1]
  WS70_07580 [AOJ01703.1]
  WS70_26545 [AOJ05264.1]
  WS70_03685 [AOJ01040.1]
  WS70_13565 [AOJ02727.1]
  WS70_14640 [AOJ02910.1]
  WS70_21300 [AOJ04381.1]
GT4+GT2
  WS70_13640 [AOJ03622.1]
GT4+GT4
  WS70_25575 [AOJ05092.1]
GT9
  WS70_03960 [AOJ01087.1]
  WS70_13545 [AOJ02725.1]
  WS70_12140 [AOJ02483.1]
  WS70_12990 [AOJ02629.1]
GT19
  WS70_06935 [AOJ01594.1]
GT20
  WS70_05660 [AOJ01378.1]
  WS70_05145 [AOJ01293.1]
GT21
  WS70_15995 [AOJ03145.1]
  WS70_05715 [AOJ01386.1]
GT28
  WS70_02600 [AOJ00845.1]
GT30
  WS70_13535 [AOJ02723.1]
GT41
  WS70_17720 [AOJ03766.1]
GT51
  WS70_07190 [AOJ03500.1]
  WS70_28435 [AOJ05586.1]
  WS70_21490 [AOJ04413.1]
  WS70_01775 [AOJ00703.1]
  WS70_02900 [AOJ00901.1]
  WS70_18590 [AOJ03915.1]
GT83
  WS70_07765 [AOJ01738.1]
GT104
  WS70_05575 [AOJ01365.1]
GT107+GT107
  WS70_03675 [AOJ01038.1]
GT119
  WS70_02595 [AOJ00844.1]
  WS70_16745 [AOJ03282.1]
GT121
  WS70_12150 [AOJ02485.1]
GTnc
  WS70_26555 [AOJ05838.1]
  WS70_03820 [AOJ01061.1]
  WS70_23465 [AOJ04730.1]
CE4
  WS70_07105 [AOJ01624.1]
CE9
  WS70_15075 [AOJ02985.1]
CE11
  WS70_02635 [AOJ00852.1]
  WS70_03735 [AOJ01048.1]
AA10
  WS70_00890 [AOJ00548.1]
  WS70_19965 [AOJ05704.1]
CBM50
  WS70_22210 [AOJ04531.1]
  WS70_26145 [AOJ05194.1]
  WS70_09275 [AOJ01995.1]
  WS70_07610 [AOJ01709.1]
  WS70_10820 [AOJ02257.1]